Folate polyglutamylation I

Organism: Lathyrus sativus
Source: Plant Reactome R-LST-1119617; GO: tetrahydrofolylpolyglutamate biosynthetic process (GO:0046901)

Inferred computationally, by protein orthology, from the curated rice pathway; names of forms and residue numbers follow that pathway's proteins.

Part of: Cofactor biosyntheses

Steps, following the curated links (steps without a link are placed after those that make their inputs):

Reaction 1: Glycine hydroxymethyltransferase II
Inputs: 5,10-methylene-THF + Gly + H2O
Outputs: L-Ser + THF
Compartment: cytosol
Where:
  5,10-methylene-THF = (6R)-5,10-methylenetetrahydrofolic acid
  Gly = glycine zwitterion
  L-Ser = L-serine zwitterion
  THF = (6S)-5,6,7,8-tetrahydrofolate(2-)
Follows, from another pathway: dihydrofolate reductase (in Tetrahydrofolate biosynthesis I)

Reaction 2: Formate--tetrahydrofolate ligase
Inputs: THF + ATP + HCOOH
Outputs: ADP + Pi + 10-formyl-THF
Compartment: cytosol
Catalyst: gene-LATHSAT_LOCUS26736, formate-tetrahydrofolate ligase activity (EC 6.3.4.3)
Where:
  HCOOH = formate
  10-formyl-THF = 10-formyltetrahydrofolate(2-)
Follows, from another pathway: Glycine hydroxymethyltransferase (in Glycine biosynthesis I)
Next: step 3

Reaction 3: an N10-formyl-tetrahydrofolate+L-glutamate+ATP->an N10-formyl-tetrahydrofolate+ADP+phosphate
Inputs: an N10-formyl-tetrahydrofolate + L-Glu + ATP
Outputs: an N10-formyl-tetrahydrofolate + ADP + Pi
Compartment: cytosol
Catalyst: tetrahydrofolate synthase, tetrahydrofolylpolyglutamate synthase activity (EC 6.3.2.17)
Where:
  L-Glu = L-glutamate(1-)
  tetrahydrofolate synthase = any of Homologues of folylpolyglutamate synthetase (LOC_OS10G35940.1), gene-LATHSAT_LOCUS31172
  Homologues of folylpolyglutamate synthetase (LOC_OS10G35940.1) = any of gene-LATHSAT_LOCUS7449, gene-LATHSAT_LOCUS19689

Reaction 4: folylpolyglutamate synthetase
Inputs: ATP + a tetrahydrofolate polyglutamate + L-Glu
Outputs: ADP + Pi + a tetrahydrofolate polyglutamate
Compartment: cytosol
Catalyst: tetrahydrofolate synthase, tetrahydrofolylpolyglutamate synthase activity (EC 6.3.2.17)
Follows, from another pathway: Glycine hydroxymethyltransferase (in Glycine biosynthesis I); dihydrofolate reductase (in Tetrahydrofolate biosynthesis I)

Reaction 5: a 5,10-methylene-tetrahydrofolate+L-glutamate+ATP->a 5,10-methylene-tetrahydrofolate+phosphate+ADP
Inputs: 5,10-methylenetetrahydrofolate(2-) + L-Glu + ATP
Outputs: 5,10-methylenetetrahydrofolate(2-) + Pi + ADP
Compartment: cytosol
Catalyst: tetrahydrofolate synthase, tetrahydrofolylpolyglutamate synthase activity (EC 6.3.2.17)
Where:
  5,10-methylenetetrahydrofolate(2-) = (6R)-5,10-methylenetetrahydrofolate(2-)
Follows, from another pathway: Glycine hydroxymethyltransferase (in Glycine biosynthesis I)

Members (4): gene-LATHSAT_LOCUS19689, gene-LATHSAT_LOCUS26736, gene-LATHSAT_LOCUS31172, gene-LATHSAT_LOCUS7449